# DNA damage response > homologous recombination repair (HR) > Smc5-Smc6 complex > NSE1-NSE3-NSE4 subcomplex > Kleisin-like bridging component NSE4

Organism: Salvia bowleyana
Source: MapMan bin assignment (PLAZA 5.0)

Genes assigned to this bin (3):
- SalBow2G3639
- SalBow6G7134
- SalBow6G2044

Identifier: 14.3.6.2.1
Parent bin: DNA damage response > homologous recombination repair (HR) > Smc5-Smc6 complex > NSE1-NSE3-NSE4 subcomplex
